# Cellular respiration > tricarboxylic acid cycle > succinate dehydrogenase complex > components > flavoprotein component SDH1

Organism: Chlamydomonas reinhardtii
Source: MapMan bin assignment (PLAZA 5.0)

Genes assigned to this bin (1):
- CHLRE_14g619133v5 (uncharacterized protein)

Identifier: 2.3.6.1.1
Parent bin: Cellular respiration > tricarboxylic acid cycle > succinate dehydrogenase complex > components
